A KEGG organism pathway
Organism: Massilia oculi (Prokaryotes > Bacteria > Betaproteobacteria > Massilia)
Genes are placed on KEGG's reference pathway by orthology. The organism may not use every step.

[Interactions and regulation (reference wiring, genes placed by orthology)]
  DIR46_06355 [nagZ] indirectly inhibits DIR46_05230 [blaI]/DIR46_24005 [blaI].
  beta-Lactam antibiotics inhibits DIR46_25790 [mrcA] group (DIR46_25790 [mrcA], DIR46_11685 [mrcA], DIR46_23520 [mrcA], DIR46_01815 [mrcA]), mrdA, DIR46_08965 [ftsI] and the complex of DIR46_19605 [acrB]/DIR46_23240 [acrB]/DIR46_17635 [adeB] + DIR46_19610 [acrA]/DIR46_23245 [acrA]/DIR46_05120 [acrA] + DIR46_15885 [tolC]/DIR46_19600 [oprM]/DIR46_21120 [oprM].
  beta-Lactam antibiotics indirectly activates DIR46_10830 [ampG]/DIR46_14740 [ampG]/DIR46_14130 [ampG].
  beta-Lactam antibiotics activates DIR46_24000 [blaR1].
  DIR46_24000 [blaR1] inhibits DIR46_05230 [blaI]/DIR46_24005 [blaI].
  DIR46_10830 [ampG]/DIR46_14740 [ampG]/DIR46_14130 [ampG] indirectly activates DIR46_06355 [nagZ].
  DIR46_17625 [adeS] indirectly activates DIR46_17635 [adeB].
  DIR46_17630 [adeR] indirectly activates DIR46_17635 [adeB].

[Genes]
  DIR46_10830: MFS transporter [K08218]
  DIR46_14740: MFS transporter [K08218]
  DIR46_14130: MFS transporter [K08218]
  DIR46_06355: beta-N-acetylhexosaminidase [K01207; EC 3.2.1.52]
  DIR46_24000: peptidase M56 [K02172]
  DIR46_05230: penicillinase repressor [K02171]
  DIR46_24005: BlaI/MecI/CopY family transcriptional regulator [K02171]
  DIR46_19610: efflux transporter periplasmic adaptor subunit [K03585]
  DIR46_23245: efflux transporter periplasmic adaptor subunit [K03585]
  DIR46_05120: efflux transporter periplasmic adaptor subunit [K03585]
  DIR46_19605: multidrug efflux RND transporter permease subunit [K18138]
  DIR46_23240: hydrophobe/amphiphile efflux-1 family RND transporter [K18138]
  DIR46_19600: multidrug transporter [K18139]
  DIR46_21120: transporter [K18139]
  DIR46_17625: two-component sensor histidine kinase [K18143; EC 2.7.13.3]
  DIR46_17630: DNA-binding response regulator [K18144]
  DIR46_17635: multidrug efflux RND transporter permease subunit [K18146]
  DIR46_15885: channel protein TolC [K12340]
  DIR46_25790: penicillin-binding protein [K05366; EC 2.4.99.28, 3.4.16.4]
  DIR46_11685: penicillin-binding protein [K05366; EC 2.4.99.28, 3.4.16.4]
  DIR46_23520: penicillin-binding protein [K05366; EC 2.4.99.28, 3.4.16.4]
  DIR46_01815: penicillin-binding protein [K05366; EC 2.4.99.28, 3.4.16.4]
  mrdA (DIR46_10010): penicillin-binding protein 2 [K05515; EC 3.4.16.4]
  DIR46_08965: cell division protein [K03587; EC 3.4.16.4]

Name of this pathway: beta-Lactam resistance - Massilia oculi
KEGG pathway mtim01501
Class: Human Diseases > Drug resistance: antimicrobial
